# Folate biosynthesis - Mycobacterium adipatum
KEGG pathway madi00790
Organism: Mycobacterium adipatum (Prokaryotes > Bacteria > Actinomycetota > Mycobacterium)
Projected from a reference pathway through KEGG orthologs, so not all of it need apply to this organism.
Only part of this genome's gene assignments is listed here.
Class: Metabolism > Metabolism of cofactors and vitamins

Tetrahydrofolate biosynthesis, GTP => THF (module M00126, complete in this genome)
(1) GTP => Formamidopyrimidine nucleoside triphosphate. GTP + H2O <=> Formamidopyrimidine nucleoside triphosphate (R00428, EC 3.5.4.16). Catalysed by GTP cyclohydrolase IA: A7U43_06330.
(2) Formamidopyrimidine nucleoside triphosphate => 2,5-Diaminopyrimidine nucleoside triphosphate. Formamidopyrimidine nucleoside triphosphate + H2O <=> 2,5-Diaminopyrimidine nucleoside triphosphate + Formate (R05046, EC 3.5.4.16). Catalysed by GTP cyclohydrolase IA: A7U43_06330.
(3) 2,5-Diaminopyrimidine nucleoside triphosphate <=> 2,5-Diamino-6-(5'-triphosphoryl-3',4'-trihydroxy-2'-oxopentyl)-amino-4-oxopyrimidine (R05048, EC 3.5.4.16). Catalysed by GTP cyclohydrolase IA: A7U43_06330.
(4) 2,5-Diamino-6-(5'-triphosphoryl-3',4'-trihydroxy-2'-oxopentyl)-amino-4-oxopyrimidine => 7,8-Dihydroneopterin 3'-triphosphate. 7,8-Dihydroneopterin 3'-triphosphate + H2O <=> 2,5-Diamino-6-(5'-triphosphoryl-3',4'-trihydroxy-2'-oxopentyl)-amino-4-oxopyrimidine (R04639, EC 3.5.4.16). Catalysed by GTP cyclohydrolase IA: A7U43_06330.
(5) 7,8-Dihydroneopterin 3'-triphosphate => Dihydroneopterin phosphate. Reaction R04638.
(6) Dihydroneopterin phosphate => 7,8-Dihydroneopterin. Reaction R04621.
- Alternative to steps 5-6: 7,8-Dihydroneopterin 3'-triphosphate => 7,8-Dihydroneopterin. 7,8-Dihydroneopterin 3'-triphosphate + 3 H2O <=> 7,8-Dihydroneopterin + 3 Orthophosphate (R04620, EC 3.1.3.1). Catalysed by alkaline phosphatase: A7U43_16375; alkaline phosphatase D: A7U43_06195.
(7) 7,8-Dihydroneopterin => 6-(Hydroxymethyl)-7,8-dihydropterin. 7,8-Dihydroneopterin <=> Glycolaldehyde + 6-(Hydroxymethyl)-7,8-dihydropterin (R03504, EC 4.1.2.25). Catalysed by 7,8-dihydroneopterin aldolase/epimerase/oxygenase: A7U43_06340.
(8) 6-(Hydroxymethyl)-7,8-dihydropterin => 6-Hydroxymethyl-7,8-dihydropterin diphosphate. ATP + 6-(Hydroxymethyl)-7,8-dihydropterin <=> AMP + 6-Hydroxymethyl-7,8-dihydropterin diphosphate (R03503, EC 2.7.6.3). Catalysed by 2-amino-4-hydroxy-6-hydroxymethyldihydropteridine diphosphokinase: A7U43_06345.
(9) From the product of step 7: 6-(Hydroxymethyl)-7,8-dihydropterin => Dihydropteroate. 6-(Hydroxymethyl)-7,8-dihydropterin + 4-Aminobenzoate <=> Dihydropteroate + H2O (R03066, EC 2.5.1.15). Catalysed by dihydropteroate synthase: A7U43_06335.
(10) From the product of step 8: 6-Hydroxymethyl-7,8-dihydropterin diphosphate => Dihydropteroate. 6-Hydroxymethyl-7,8-dihydropterin diphosphate + 4-Aminobenzoate <=> Diphosphate + Dihydropteroate (R03067, EC 2.5.1.15). Catalysed by dihydropteroate synthase: A7U43_06335.
(11) Dihydropteroate => Dihydrofolate. ATP + Dihydropteroate + L-Glutamate <=> ADP + Orthophosphate + Dihydrofolate (R02237, EC 6.3.2.12, 6.3.2.17). Catalysed by dihydrofolate synthase / folylpolyglutamate synthase: A7U43_12275.
(12) Dihydrofolate <=> Tetrahydrofolate. Tetrahydrofolate + NAD+ <=> Dihydrofolate + NADH + H+ (R00936, EC 1.5.1.3). Catalysed by dihydrofolate reductase: A7U43_18975. Alternatively: Tetrahydrofolate + NADP+ <=> Dihydrofolate + NADPH + H+ (R00939, EC 1.5.1.3). Catalysed by dihydrofolate reductase: A7U43_18975.

Molybdenum cofactor biosynthesis, GTP => molybdenum cofactor (module M00880, partly present)
(1) GTP => (8S)-3',8-Cyclo-7,8-dihydroguanosine 5'-triphosphate. GTP + S-Adenosyl-L-methionine + Reduced acceptor <=> (8S)-3',8-Cyclo-7,8-dihydroguanosine 5'-triphosphate + 5'-Deoxyadenosine + L-Methionine + Acceptor (R09394, EC 4.1.99.22). Catalysed by GTP 3',8-cyclase: A7U43_08120.
(2) (8S)-3',8-Cyclo-7,8-dihydroguanosine 5'-triphosphate => Precursor Z. (8S)-3',8-Cyclo-7,8-dihydroguanosine 5'-triphosphate + H2O <=> Precursor Z + Diphosphate (R11372, EC 4.6.1.17). Catalysed by cyclic pyranopterin monophosphate synthase: A7U43_08095.
(3) Precursor Z => Molybdopterin. Precursor Z + 2 Thiocarboxy-[sulfur-carrier protein] <=> Molybdopterin + 2 Sulfur-carrier protein (R09395, EC 2.8.1.12). Catalysed by molybdopterin synthase catalytic subunit: A7U43_08105.
(4) Molybdopterin => Adenylated molybdopterin. Reaction R09726.
(5) Adenylated molybdopterin => Molybdoenzyme molybdenum cofactor. Adenylated molybdopterin + Molybdate <=> Molybdoenzyme molybdenum cofactor + AMP + H2O (R09735, EC 2.10.1.1). Catalysed by molybdopterin molybdotransferase: A7U43_24270, A7U43_26765.

Further reactions
- GTP => 2,5-Diamino-6-(5-phospho-D-ribosylamino)pyrimidin-4(3H)-one. GTP + 4 H2O <=> Formate + 2,5-Diamino-6-(5-phospho-D-ribosylamino)pyrimidin-4(3H)-one + 2 Orthophosphate (R00425, EC 3.5.4.25). Catalysed by 3,4-dihydroxy 2-butanone 4-phosphate synthase / GTP cyclohydrolase II: A7U43_17655.
- 7,8-Dihydroneopterin => 7,8-Dihydroxanthopterin. 7,8-Dihydroneopterin + Oxygen <=> 7,8-Dihydroxanthopterin + Formate + Glycolaldehyde (R11037, EC 1.13.11.81). Catalysed by 7,8-dihydroneopterin aldolase/epimerase/oxygenase: A7U43_06340.
- 7,8-Dihydroneopterin <=> 7,8-Dihydromonapterin (R11073, EC 5.1.99.8). Catalysed by 7,8-dihydroneopterin aldolase/epimerase/oxygenase: A7U43_06340.
- Dihydrofolate <=> Folate. Dihydrofolate + NAD+ <=> Folate + NADH + H+ (R02235, EC 1.5.1.3). Catalysed by dihydrofolate reductase: A7U43_18975.
- Folate => Tetrahydrofolate. Tetrahydrofolate + 2 NAD+ <=> Folate + 2 NADH + 2 H+ (R00937, EC 1.5.1.3). Catalysed by dihydrofolate reductase: A7U43_18975.
- Tetrahydrofolate <=> THF-L-glutamate. ATP + Tetrahydrofolate + L-Glutamate <=> ADP + Orthophosphate + THF-L-glutamate (R00942, EC 6.3.2.17). Catalysed by dihydrofolate synthase / folylpolyglutamate synthase: A7U43_12275.
- Folate => Tetrahydrofolate. Tetrahydrofolate + 2 NADP+ <=> Folate + 2 NADPH + 2 H+ (R00940, EC 1.5.1.3). Catalysed by dihydrofolate reductase: A7U43_18975.
- Dihydrofolate <=> Folate. Dihydrofolate + NADP+ <=> Folate + NADPH + H+ (R02236, EC 1.5.1.3). Catalysed by dihydrofolate reductase: A7U43_18975.
- 4a-Hydroxytetrahydrobiopterin => Dihydrobiopterin. 4a-Hydroxytetrahydrobiopterin <=> Dihydrobiopterin + H2O (R04734, EC 4.2.1.96). Catalysed by 4a-hydroxytetrahydrobiopterin dehydratase: A7U43_09730, A7U43_19395.
- 7,8-Dihydrobiopterin => Tetrahydrobiopterin. Tetrahydrobiopterin + NADP+ <=> 7,8-Dihydrobiopterin + NADPH + H+ (R11765, EC 1.5.1.3). Catalysed by dihydrofolate reductase: A7U43_18975.
- Molybdoenzyme molybdenum cofactor => Guanylyl molybdenum cofactor. Molybdoenzyme molybdenum cofactor + GTP <=> Guanylyl molybdenum cofactor + Diphosphate (R11581, EC 2.7.7.77). Catalysed by molybdenum cofactor guanylyltransferase: A7U43_12205.
- Chorismate => 4-Amino-4-deoxychorismate. Chorismate + L-Glutamine <=> 4-Amino-4-deoxychorismate + L-Glutamate (R01716, EC 2.6.1.85). Catalysed by para-aminobenzoate synthetase component II: A7U43_02605; para-aminobenzoate synthetase component I: A7U43_24115.
- 4-Amino-4-deoxychorismate => 4-Aminobenzoate. 4-Amino-4-deoxychorismate <=> 4-Aminobenzoate + Pyruvate (R05553, EC 4.1.3.38). Catalysed by 4-amino-4-deoxychorismate lyase: A7U43_07600.
- THF-polyglutamate <=> THF-polyglutamate. ATP + THF-polyglutamate(n) + L-Glutamate <=> ADP + Orthophosphate + THF-polyglutamate(n+1) (R04241, EC 6.3.2.17). Catalysed by dihydrofolate synthase / folylpolyglutamate synthase: A7U43_12275.

Modules complete in this genome
- Tetrahydrofolate biosynthesis, GTP => THF (M00126)
